Organism: Arabidopsis thaliana
Source: PlantRegMap

Targets with a motif in open or footprinted chromatin (865):
AAE14, AAH, ABCB27, ABCC13, ABCF2, ABCG25, ABCI19, ABCI20, ABCI21, ABIL1, ACC2, ACO2, ACR6, ACR7, ACX2, ADK, AE7, AGL91, AGO1, AGT2, AGT3, AGY1, AIF1, AKR2, ALDH2C4,
AMY3, ANT1, ANTR2, APK2B, APR1, APR2, APRL6, AQI, ARF19, ARL, ASG3, ASIL1, ASIL2, ASP3, AT1G01490, AT1G01830, AT1G02670, AT1G02700, AT1G03050, AT1G03270, AT1G03290, AT1G04420, AT1G05340, AT1G05785, AT1G07030,
AT1G07660, AT1G07820, AT1G07830, AT1G08210, AT1G09520, AT1G10090, AT1G11220, AT1G11230, AT1G11380, AT1G11480, AT1G11880, AT1G12423, AT1G12990, AT1G13640, AT1G14730, AT1G15290, AT1G15970, AT1G16650, AT1G16790, AT1G17400, AT1G18090, AT1G18610, AT1G18773, AT1G18940, AT1G19330,
AT1G19660, AT1G19680, AT1G20225, AT1G20230, AT1G20270, AT1G20490, AT1G20691, AT1G20816, AT1G21670, AT1G22750, AT1G22930, AT1G23440, AT1G23830, AT1G26665, AT1G26790, AT1G27150, AT1G27470, AT1G27480, AT1G30550, AT1G32710, AT1G32910, AT1G34420, AT1G42480, AT1G44000, AT1G44790,
AT1G47970, AT1G50450, AT1G50732, AT1G52590, AT1G52600, AT1G53025, AT1G53340, AT1G53400, AT1G54050, AT1G54740, AT1G56220, AT1G60380, AT1G62181, AT1G62420, AT1G62780, AT1G63290, AT1G64050, AT1G67360, AT1G67365, AT1G68300, AT1G69252, AT1G69570, AT1G69800, AT1G69890, AT1G70950,
AT1G71210, AT1G72510, AT1G73170, AT1G73980, AT1G74120, AT1G74130, AT1G74448, AT1G74450, AT1G74730, AT1G75170, AT1G75490, AT1G75730, AT1G75740, AT1G76020, AT1G76600, AT1G76740, AT1G77220, AT1G77810, AT1G78020, AT1G78990, AT1G80550, AT1G80555, AT1G80570, AT1G80850, AT2G01300,
AT2G01900, AT2G04690, AT2G14510, AT2G15695, AT2G17500, AT2G18090, AT2G18193, AT2G18876, AT2G19790, AT2G20250, AT2G20670, AT2G21780, AT2G21960, AT2G22080, AT2G23790, AT2G24020, AT2G24130, AT2G24440, AT2G24550, AT2G25430, AT2G27590, AT2G28270, AT2G28720, AT2G28780, AT2G28920,
AT2G28940, AT2G29452, AT2G29628, AT2G29654, AT2G31800, AT2G31810, AT2G32315, AT2G32320, AT2G33180, AT2G35880, AT2G36030, AT2G36140, AT2G36145, AT2G36200, AT2G37240, AT2G37470, AT2G37660, AT2G37750, AT2G38152, AT2G39170, AT2G39280, AT2G39950, AT2G39980, AT2G40400, AT2G40480,
AT2G41090, AT2G41190, AT2G41250, AT2G41710, AT2G41790, AT2G42750, AT2G43180, AT2G43240, AT2G43390, AT2G43540, AT2G44510, AT2G44940, AT2G45010, AT2G45412, AT2G45720, AT2G45820, AT2G45910, AT2G46535, AT2G46850, AT2G47710, AT2G47720, AT2G48030, AT3G01570, AT3G01850, AT3G02330,
AT3G02340, AT3G03100, AT3G03180, AT3G03680, AT3G03790, AT3G04040, AT3G05130, AT3G05400, AT3G05730, AT3G07470, AT3G07480, AT3G07730, AT3G07940, AT3G08020, AT3G08780, AT3G08790, AT3G08890, AT3G09100, AT3G09550, AT3G09690, AT3G10680, AT3G11100, AT3G11415, AT3G11560, AT3G12502,
AT3G13040, AT3G13310, AT3G13670, AT3G14075, AT3G15520, AT3G15548, AT3G15550, AT3G16990, AT3G18860, AT3G19274, AT3G20170, AT3G20340, AT3G20690, AT3G21781, AT3G22090, AT3G22440, AT3G22968, AT3G22970, AT3G23080, AT3G23700, AT3G24615, AT3G25160, AT3G25400, AT3G26560, AT3G26561,
AT3G26935, AT3G27360, AT3G27680, AT3G28430, AT3G29305, AT3G30460, AT3G44950, AT3G45830, AT3G46630, AT3G48390, AT3G49140, AT3G49650, AT3G50690, AT3G50790, AT3G50845, AT3G50860, AT3G50910, AT3G51190, AT3G51530, AT3G51540, AT3G51730, AT3G51890, AT3G51980, AT3G51990, AT3G52470,
AT3G53640, AT3G53650, AT3G53830, AT3G54500, AT3G54680, AT3G56140, AT3G56270, AT3G56320, AT3G56330, AT3G56350, AT3G56360, AT3G57890, AT3G58140, AT3G60510, AT3G61260, AT3G61826, AT3G61930, AT3G62422, AT3G63340, AT4G00990, AT4G01865, AT4G02940, AT4G03100, AT4G05310, AT4G07408,
AT4G08230, AT4G08330, AT4G09060, AT4G09630, AT4G09750, AT4G10730, AT4G11845, AT4G12130, AT4G12210, AT4G13010, AT4G13400, AT4G13970, AT4G14500, AT4G14620, AT4G14622, AT4G14720, AT4G14900, AT4G15080, AT4G16660, AT4G17540, AT4G18580, AT4G18590, AT4G19480, AT4G19550, AT4G20362,
AT4G20690, AT4G20700, AT4G21310, AT4G21926, AT4G22240, AT4G24100, AT4G24110, AT4G24530, AT4G24920, AT4G25620, AT4G26095, AT4G26630, AT4G27530, AT4G29390, AT4G29400, AT4G29610, AT4G29905, AT4G29960, AT4G30060, AT4G31330, AT4G31340, AT4G32285, AT4G32330, AT4G32480, AT4G33980,
AT4G34540, AT4G34630, AT4G34840, AT4G35850, AT4G36600, AT4G36820, AT4G37240, AT4G37380, AT4G37480, AT4G38401, AT4G39050, AT4G39420, AT4G39838, AT5G02090, AT5G02220, AT5G02280, AT5G02570, AT5G02811, AT5G02960, AT5G02970, AT5G03905, AT5G04000, AT5G05250, AT5G05880, AT5G06220,
AT5G06980, AT5G07090, AT5G08060, AT5G08340, AT5G09445, AT5G09800, AT5G10390, AT5G10400, AT5G10980, AT5G11650, AT5G11700, AT5G14710, AT5G15190, AT5G15500, AT5G15510, AT5G17795, AT5G18320, AT5G18340, AT5G18630, AT5G18850, AT5G19390, AT5G19930, AT5G19940, AT5G20030, AT5G21222,
AT5G21960, AT5G23280, AT5G23890, AT5G24810, AT5G24820, AT5G25070, AT5G25080, AT5G25280, AT5G26990, AT5G27470, AT5G27920, AT5G28160, AT5G37340, AT5G37350, AT5G38200, AT5G40340, AT5G40645, AT5G40660, AT5G40860, AT5G41060, AT5G41110, AT5G42050, AT5G42570, AT5G43400, AT5G43540,
AT5G45660, AT5G45690, AT5G45745, AT5G45840, AT5G46295, AT5G46390, AT5G47090, AT5G47180, AT5G47420, AT5G47590, AT5G50460, AT5G51010, AT5G51110, AT5G51130, AT5G51150, AT5G51260, AT5G51840, AT5G52430, AT5G52950, AT5G52960, AT5G52980, AT5G52990, AT5G53050, AT5G53490, AT5G54760,
AT5G55040, AT5G55180, AT5G55580, AT5G55660, AT5G57080, AT5G57100, AT5G58090, AT5G58100, AT5G58160, AT5G58575, AT5G58620, AT5G58800, AT5G59740, AT5G60630, AT5G61190, AT5G62620, AT5G63190, AT5G64320, AT5G64910, AT5G65120, AT5G65260, AT5G65300, AT5G65360, AT5G65440, AT5G66050,
AT5G66052, AT5G66480, AT5G66780, ATAF1, ATATH8, ATG8E, ATPC1, AtRZ-1c, ATS3, ATSDI1, ATSPO11-1, ATTPPA, ATXRCC1, BAK1, BAM1, BBX27, BBX29, BBX32, BCDH BETA1, BCE2, BEE1, BEH4, BIP1, BIP2, BIP3,
BOA, BRCA2(IV), BRU6, BTS, BZIP53, c-NAD-MDH1, CALS1, CAM3, CaS, CCD1, CDF1, CDF2, CDF3, CDPK6, CDS5, CDT1B, CESA1, CHR17, CHY1, CIB1, CIPK15, ckl4, CLA1, CLC-E, CLH1,
CNX1, COG0212, COR27, COR314-TM2, COR413-PM2, COR413IM1, CPA, CPI1, CPK30, CPL3, CPSRP54, CPUORF47, CRN, CRR3, CRR4, CRT1a, CRT1b, CS26, CSD1, CSLD5, CSN5B, CSP3, CYCD1;1, CYCT1;2, CYP704B1,
DAL1, DGD1, DIN10, DIN4, DJ1A, DJ1B, DMC1, DREB2C, DRT112, DSI-1VOC, DUF6, DWA3, EBF1, EBS1, EDA6, EDR1, EER4, EER5, EIN3, EMB1135, EMB1674, emb2171, EMB2744, EMB2766, EMB3012,
EMF1, ENDO5, ENODL7, EPC1, EPR1, ERD2, ERD6, ERF1-2, ERF15, ETFQO, ETG1, ETP1, EXL4, EXLA2, FAR1, FBS1, FHY1, FIP2, FKF1, FMO, FRO3, FSD3, FTSH8, FUS9, GAPCP-1,
GBF3, GDPD2, GH9A1, GI, GPAT9, GRP2B, GSR 1, GSTF8, GTE7, GUT1, HAB1, HAI2, HCF109, HCF244, HEME2, HGO, HHP3, HIT3, HMGA, HMGB2, HMGB3, HMGB6, HON4, HON5, HSA32,
HSFA3, HSFA7A, Hsp70-2, HTB11, HTB2, HTB9, HVA22K, IAA7, IKU1, IMK2, INV-E, INVH, iPGAM2, IQD5, IWS1, KICP-02, LBD11, LCV2, LEA4-5, LHCA4, LHCB2.3, LHY, LPAT5, LrgB, LSM1B,
LTO1, MAPKKK14, MAPKKK17, MAPKKK18, MBF1C, MC4, MCCA, MEE62, MGH3, MHX, MIPS1, MIR158a, MIR159a, MIR165a, MIR172b, MIR825, MIRO2, MRH1, MRL1, MSH7, MSL2, MSL3, MYB3R-3, MYC2, NAC046,
NAC089, NAP7, NDB2, NdhO, NF-YB2, NOGC1, NTL8, ORP1C, OTLD1, OTP81, OXS2, p24beta2, P58IPK, PAA2, PABN1, PAC, PANK1, PCL1, PDIL1-1, PDIL2-2, PDIL2-3, PDS1, PE11, PETE1, PEX12,
PGP1, PGR5-LIKE A, PHT4;2, PI4K GAMMA 7, PLAT1, PLAT2, PLDGAMMA2, PME44, PnsB1, PnsL2, Pnsl5, POP4, PORB, PP2-A15, PPD1, PRA1.A3, PRMT4A, PRR3, PRR5, PRR7, PRR9, PRS2, PRXCA, PSAE-1, PSAE-2,
PSAF, PSAK, PSAL, PSAN, PSBO2, PSBP-1, PSBQ-2, PSBR, PSBX, PSI-P, PSY1, PTAC16, PTAC3, PUB9, PUM18, PUP11, PYE, RAB18, RAB1A, RAB1C, RABA1c, RABA2D, RABA4a, RAD23C, RAD4,
RBCS2B, RBCS3B, RBL15, RFI2, RHA2B, RHL2, RIBA2, RIBA3, RKP, RMA1, RMA2, ROPGEF6, RPC14, RPL27, RPN12b, RPN13, RPS15, RPS15AD, RTFL19, RUG2, RVE1, SAH7, SAPX, SAR1B, SCE1,
SCO1, SDG14, SDH2-2, SEC22, SEC61 BETA, SEN1, SEX4, SHL1, SIP4, SKIP6, SMO1-2, SPHK1, SPHK2, SPPA, SPS3F, SQS1, SRF2, SRG3, STE1, STIPL1, STR18, STY8, SUVH9, SYP41, SYTC,
TBP1, TFIIS, THH1, THI1, THIC, Tic22-III, Tic62, TIM10, TIM17-1, TIN1, TOC1, TOC120, TOC132, TPPH, TRFL3, TRFL6, TRM34, TROL, TRX-M4, U3D, UBC32, UBP22, UCP3, UGE1, UGT84A2,
UKL3, UNE5, UVR3, VAB1, VHP2;2, VPS54, WAKL4, WNK6, XRCC4, XTH6, XTH9, YCF37, YLMG2, YUC8, ZFWD1

Regulon: BZIP53 targets
Transcription factor gene: AT3G62420
